Organism: Musa acuminata
Source: MapMan bin assignment (PLAZA 5.0)

Genes assigned to this bin (1):
- Ma02_g06650

MapMan bin: RNA processing > organelle machinery > RNA modification > C-to-U RNA editing > PPR-type RNA editing factor activities > RNA editing factor (CRR22)
Identifier: 16.11.3.3.4.45
Parent bin: RNA processing > organelle machinery > RNA modification > C-to-U RNA editing > PPR-type RNA editing factor activities
